Organism: Streptomyces paromomycinus. Proteins placed by automatic annotation (unreviewed entries).

Member: tRNA (guanine(46)-N(7))-methyltransferase (EC 2.1.1.33). Genes: trmB (GKJPGBOP_04456, A0A401W614)
  guanosine(46) in tRNA + S-adenosyl-L-methionine = N(7)-methylguanosine(46) in tRNA + S-adenosyl-L-homocysteine [RHEA:42708]

Pathway: N(7)-methylguanine-tRNA biosynthesis (trna modification) in Streptomyces paromomycinus.
